UDP-alpha-D-glucuronate biosynthesis in Takifugu flavidus

Class: Nucleotide-sugar biosynthesis. Proteins placed by automatic annotation (unreviewed entries).

Sub-pathway: UDP-alpha-D-glucuronate from UDP-alpha-D-glucose
Step 1 of 1: UDP-glucose 6-dehydrogenase (EC 1.1.1.22). Genes: D4764_06G0008910 (A0A5C6MZ43)
  UDP-alpha-D-glucose + 2 NAD(+) + H2O = UDP-alpha-D-glucuronate + 2 NADH + 3 H(+) [RHEA:23596]
